A KEGG organism pathway
Organism: Hippoglossus hippoglossus (Atlantic halibut) (Eukaryotes > Animals > Fishes > other Teleostei)
Projected from a reference pathway through KEGG orthologs, so not all of it need apply to this organism.

[Reaction sequence 1]
Step 1: Acetyl-CoA <=> Acetoacetyl-CoA. 2 Acetyl-CoA <=> CoA + Acetoacetyl-CoA (R00238, EC 2.3.1.9). Catalysed by acetyl-CoA C-acetyltransferase: acat2 (117758115), acat1 (117774364).
Step 2: Acetoacetyl-CoA + Acetyl-CoA => (S)-3-Hydroxy-3-methylglutaryl-CoA. (S)-3-Hydroxy-3-methylglutaryl-CoA + CoA <=> Acetyl-CoA + H2O + Acetoacetyl-CoA (R01978, EC 2.3.3.10). Catalysed by hydroxymethylglutaryl-CoA synthase: hmgcs1 (117771418).
Step 3: (S)-3-Hydroxy-3-methylglutaryl-CoA => (R)-Mevalonate. (R)-Mevalonate + CoA + 2 NADP+ <=> (S)-3-Hydroxy-3-methylglutaryl-CoA + 2 NADPH + 2 H+ (R02082, EC 1.1.1.34). Catalysed by hydroxymethylglutaryl-CoA reductase (NADPH): 117767822, 117771485.
Step 4: (R)-Mevalonate => (R)-5-Phosphomevalonate. ATP + (R)-Mevalonate <=> ADP + (R)-5-Phosphomevalonate (R02245, EC 2.7.1.36). Catalysed by mevalonate kinase: mvk (117768397).
Step 5: (R)-5-Phosphomevalonate => (R)-5-Diphosphomevalonate. ATP + (R)-5-Phosphomevalonate <=> ADP + (R)-5-Diphosphomevalonate (R03245, EC 2.7.4.2). Catalysed by phosphomevalonate kinase: pmvk (117776639).
Step 6: (R)-5-Diphosphomevalonate => Isopentenyl diphosphate. ATP + (R)-5-Diphosphomevalonate <=> ADP + Orthophosphate + Isopentenyl diphosphate + CO2 (R01121, EC 4.1.1.33). Catalysed by diphosphomevalonate decarboxylase: mvda (117752880).
Step 7: Isopentenyl diphosphate <=> Dimethylallyl diphosphate (R01123, EC 5.3.3.2). Catalysed by isopentenyl-diphosphate Delta-isomerase: idi1 (117754305).

[Reaction sequence 2]
Step 1: Dimethylallyl diphosphate + Isopentenyl diphosphate => Geranyl diphosphate. Dimethylallyl diphosphate + Isopentenyl diphosphate <=> Diphosphate + Geranyl diphosphate (R01658, EC 2.5.1.1). Catalysed by farnesyl diphosphate synthase: fdps (117777124); geranylgeranyl diphosphate synthase, type III: ggps1 (117775098).
Step 2: Geranyl diphosphate + Isopentenyl diphosphate => trans,trans-Farnesyl diphosphate. Geranyl diphosphate + Isopentenyl diphosphate <=> Diphosphate + trans,trans-Farnesyl diphosphate (R02003, EC 2.5.1.10). Catalysed by farnesyl diphosphate synthase: fdps; geranylgeranyl diphosphate synthase, type III: ggps1.
Step 3: trans,trans-Farnesyl diphosphate + Isopentenyl diphosphate => Geranylgeranyl diphosphate. trans,trans-Farnesyl diphosphate + Isopentenyl diphosphate <=> Diphosphate + Geranylgeranyl diphosphate (R02061, EC 2.5.1.29). Catalysed by geranylgeranyl diphosphate synthase, type III: ggps1.

[Further reactions]
trans,trans-Farnesyl diphosphate => ditrans,polycis-Polyprenyl diphosphate. trans,trans-Farnesyl diphosphate + n Isopentenyl diphosphate <=> ditrans,polycis-Polyprenyl diphosphate + n Diphosphate (R05556, EC 2.5.1.87). Catalysed by ditrans,polycis-polyprenyl diphosphate synthase: dhdds (117777432); dehydrodolichyl diphosphate syntase complex subunit NUS1: nus1 (117758649).
trans,trans-Farnesyl diphosphate => all-trans-Decaprenyl diphosphate. trans,trans-Farnesyl diphosphate + 7 Isopentenyl diphosphate <=> all-trans-Decaprenyl diphosphate + 7 Diphosphate (R09249, EC 2.5.1.91). Catalysed by decaprenyl-diphosphate synthase subunit 1: pdss1 (117754200); decaprenyl-diphosphate synthase subunit 2: pdss2 (117756426).
trans,trans-Farnesyl diphosphate => S-Farnesyl protein. trans,trans-Farnesyl diphosphate + Protein-cysteine <=> S-Farnesyl protein + Diphosphate (R09844, EC 2.5.1.58). Catalysed by protein farnesyltransferase subunit beta: fntb (117758531); protein farnesyltransferase/geranylgeranyltransferase type-1 subunit alpha: fnta (117769091).
S-Farnesyl protein => Protein C-terminal S-farnesyl-L-cysteine. S-Farnesyl protein + H2O <=> Protein C-terminal S-farnesyl-L-cysteine + Peptide (R09845, EC 3.4.24.84). Catalysed by STE24 endopeptidase: zmpste24 (117755845); intramembrane prenyl-peptidase: rce1a (117751814), 117774827.
Protein C-terminal S-farnesyl-L-cysteine => Protein C-terminal S-farnesyl-L-cysteine methyl ester. S-Adenosyl-L-methionine + Protein C-terminal S-farnesyl-L-cysteine <=> S-Adenosyl-L-homocysteine + Protein C-terminal S-farnesyl-L-cysteine methyl ester (R04496, EC 2.1.1.100). Catalysed by protein-S-isoprenylcysteine O-methyltransferase: icmt (117765161).
Farnesylcysteine => 2-trans,6-trans-Farnesal. Farnesylcysteine + Oxygen + H2O <=> 2-trans,6-trans-Farnesal + L-Cysteine + Hydrogen peroxide (R09562, EC 1.8.3.5, 1.8.3.6). Catalysed by prenylcysteine oxidase / farnesylcysteine lyase: pcyox1 (117772032).

The pathway described above: Terpenoid backbone biosynthesis - Hippoglossus hippoglossus (Atlantic halibut)
KEGG pathway hhip00900
Class: Metabolism > Metabolism of terpenoids and polyketides

[Modules complete in this genome]
C10-C20 isoprenoid biosynthesis, non-plant eukaryotes (M00367)
C5 isoprenoid biosynthesis, mevalonate pathway (M00095)
